A KEGG organism pathway
Organism: Mycobacteroides saopaulense (Prokaryotes > Bacteria > Actinomycetota > Mycobacteroides)
The steps and any description are KEGG's general ones. This genome's genes are matched to them by orthology.

[Genes]
- MYCSP_21595: short-chain dehydrogenase [K00076; EC 1.1.1.159]
- MYCSP_11375: acid--CoA ligase [K15868; EC 6.2.1.7]

Name of this pathway: Secondary bile acid biosynthesis - Mycobacteroides saopaulense
KEGG pathway msao00121
Class: Metabolism > Lipid metabolism
